TTC4: predicted functional interactions
Reactome functional interaction network. Organism: Homo sapiens.

- TTC4 has a predicted functional interaction (classifier score) with AHSA1 (0.90), CTPS1 (0.95), HGH1 (0.94), HSP90AA1 (0.92), HSP90AB1 (0.92), HSP90AB3P (0.92), HSPA4L (0.92), HSPA8 (0.95), PTGES3 (0.89).